Propanoate degradation in Glaciihabitans tibetensis

Class: Organic acid metabolism. Proteins placed by automatic annotation (unreviewed entries).

Member: aconitate hydratase (EC 4.2.1.3). Genes: B0I08_101458 (A0A2T0VJD5)
  citrate = D-threo-isocitrate [RHEA:10336]
Member: methylisocitrate lyase (EC 4.1.3.30). Genes: B0I08_10579 (A0A2T0VCL5)
  (2S,3R)-3-hydroxybutane-1,2,3-tricarboxylate = pyruvate + succinate [RHEA:16809]
Member: 3-isopropylmalate dehydratase (EC 4.2.1.33). Genes: leuC (B0I08_103411, A0A2T0VG73)
  (2R,3S)-3-isopropylmalate = (2S)-2-isopropylmalate [RHEA:32287]
